Organism: Winogradskyella sediminis. Proteins placed by automatic annotation (unreviewed entries).

Other members. Genes: lspA (SAMN04489797_1829, A0A1H1T2A9), lspA (SAMN04489797_2044, A0A1H1TVV9)

Pathway: lipoprotein biosynthesis (signal peptide cleavage) (protein modification) in Winogradskyella sediminis.
